Fatty acid degradation in butyrate-producing bacterium SS3/4
Subsystem of Path2Models BMID000000142794, a genome-scale metabolic model of butyrate-producing bacterium SS3/4. It holds 4 reactions and 5 genes.
The model assigns no subsystems; reactions are grouped by the KEGG pathway of their KEGG reaction, so a group may be only a fragment of its pathway. Arrows are two-way because the pipeline did not curate directions.

1. butanoyl-CoA:acetyl-CoA C-butanoyltransferase (MNXR343_i), EC 2.3.1.155, 2.3.1.16, 2.3.1.9
   CoA + 3-oxohexanoyl-CoA <-> acetyl-CoA(4-) + butanoyl-CoA  (intracellular)
   Genes: CK3_17840 or CK3_18910

2. Acetyl-CoA:acetyl-CoA C-acetyltransferase (MNXR341_i), EC 2.3.1.16, 2.3.1.9
   CoA + acetoacetyl-CoA(4-) <-> 2 acetyl-CoA(4-)  (intracellular)
   Genes: CK3_17840 or CK3_18910

3. (S)-3-Hydroxybutanoyl-CoA:NAD+ oxidoreductase (MNXR2899_i), EC 1.1.1.157, 1.1.1.211, 1.1.1.35
   H(+) + NADH(2-) + acetoacetyl-CoA(4-) <-> (S)-3-hydroxybutanoyl-CoA(4-) + NAD(+)  (intracellular)
   Genes: CK3_17850 or CK3_18890

4. (S)-3-Hydroxybutanoyl-CoA hydro-lyase (MNXR1863_i), EC 4.2.1.-, 4.2.1.116, 4.2.1.17, 4.2.1.55
   H2O + crotonoyl-CoA(4-) <-> (S)-3-hydroxybutanoyl-CoA(4-)  (intracellular)
   Genes: CK3_18900

Genes: CK3_17840, CK3_18910, CK3_17850, CK3_18890, CK3_18900